Organism: Kutzneria viridogrisea DSM 43870. Proteins placed by automatic annotation (unreviewed entries).

Sub-pathway: L-glutamate 5-semialdehyde from L-glutamate
Step 1 of 2: glutamate 5-kinase (EC 2.7.2.11). Genes: proB (KALB_1610, W5W292)
  L-glutamate + ATP = L-glutamyl 5-phosphate + ADP [RHEA:14877]
Step 2 of 2: glutamate-5-semialdehyde dehydrogenase (EC 1.2.1.41). Genes: proA (KALB_1616, W5W1C8), proA (KALB_6231, W5WG48)
  L-glutamate 5-semialdehyde + phosphate + NADP(+) = L-glutamyl 5-phosphate + NADPH + H(+) [RHEA:19541]

Sub-pathway: L-proline from L-glutamate 5-semialdehyde
Step 1 of 1: pyrroline-5-carboxylate reductase (EC 1.5.1.2). Genes: proC (KALB_8367, W5WKJ7)
  L-proline + NADP(+) = (S)-1-pyrroline-5-carboxylate + NADPH + 2 H(+) [RHEA:14109]
  L-proline + NAD(+) = (S)-1-pyrroline-5-carboxylate + NADH + 2 H(+) [RHEA:14105]

Not placed at a step:
Other members. Genes: KALB_2645 (W5W449)

Pathway: L-proline biosynthesis (amino-acid biosynthesis) in Kutzneria viridogrisea DSM 43870.
